Transferases: transferring alkyl or aryl groups, other than methyl groups (EC 2.5) in the metabolic network seed_Seed189518_1 of Leptospira interrogans serogroup Icterohaemorrhagiae serovar Lai (strain 56601)

- porphobilinogen:(4-[2-carboxyethyl]-3-[carboxymethyl]pyrrol-2-yl)methyltransferase (hydrolysing) (rxn00060): 4 porphobilinogen + H2O => hydroxymethylbilane + 4 NH4(+) [cytoplasm]. Genes: peg.4371. EC 2.5.1.61
- Phosphoenolpyruvate:3-phosphoshikimate 5-O-(1-carboxyvinyl)-transferase (rxn02476): 3-phosphoshikimate + phosphoenolpyruvate <=> 5-O-(1-carboxyvinyl)-3-phosphoshikimate + phosphate [cytoplasm]. Genes: peg.1258. EC 2.5.1.19
- O4-succinyl-L-homoserine:hydrogen sulfide S-(3-amino-3-carboxypropyl)transferase (rxn05957): L-homocysteine + succinate <=> hydrogen sulfide + O-succinyl-L-homoserine [cytoplasm]. Genes: peg.2062. EC 2.5.1.48
- O-Succinyl-L-homoserine succinate-lyase (deaminating; 2-oxobutanoate-forming) (rxn00740): O-succinyl-L-homoserine + H2O => 2-oxobutanoate + H(+) + succinate + NH4(+) [cytoplasm]. Genes: peg.113. EC 2.5.1.48
- R05611 (rxn12008): all-trans-heptaprenyl diphosphate + isopentenyl diphosphate => diphosphate + all-trans-octaprenyl diphosphate [cytoplasm]. Genes: peg.326 or peg.3215. EC 2.5.1.-
- O-Acetyl-L-homoserine succinate-lyase (adding cysteine) (rxn02302): D-cystathionine + H(+) + acetate <=> O-acetyl-L-homoserine + L-cysteine [cytoplasm]. Genes: peg.113. EC 2.5.1.48
- 2-amino-4-hydroxy-6-hydroxymethyl-7,8-dihydropteridine:4-aminobenzoate 2-amino-4-hydroxydihydropteridine-6-methenyltransferase (rxn02200): 4-aminobenzoate + 6-hydroxymethyl-7,8-dihydropterin <=> 7,8-dihydropteroate + H2O [cytoplasm]. Genes: peg.57. EC 2.5.1.15
- geranylgeranyl-diphosphate:isopentenyl-diphosphate transtransferase (rxn05287): (2E,6E,10E)-geranylgeranyl diphosphate + isopentenyl diphosphate => diphosphate + (2E,6E,10E,14E)-geranylfarnesyl diphosphate [cytoplasm]. Genes: peg.326 or peg.3215. EC 2.5.1.81
- R05612 (rxn03891): all-trans-hexaprenyl diphosphate + isopentenyl diphosphate => diphosphate + all-trans-heptaprenyl diphosphate [cytoplasm]. Genes: peg.326 or peg.3215. EC 2.5.1.30
- R05613 (rxn03892): (2E,6E,10E,14E)-geranylfarnesyl diphosphate + isopentenyl diphosphate => diphosphate + all-trans-hexaprenyl diphosphate [cytoplasm]. Genes: peg.326 or peg.3215. EC 2.5.1.-, 2.5.1.33
- R02508 (rxn01816): D-cystathionine + H(+) + succinate <=> L-cysteine + O-succinyl-L-homoserine [cytoplasm]. Genes: peg.113. EC 2.5.1.48
- 2-amino-4-hydroxy-6-hydroxymethyl-7,8-dihydropteridine-diphosphate:4-aminobenzoate 2-amino-4-hydroxydihydropteridine-6-methenyltransferase (rxn02201): 4-aminobenzoate + (7,8-dihydropterin-6-yl)methyl diphosphate => diphosphate + 7,8-dihydropteroate [cytoplasm]. Genes: peg.57. EC 2.5.1.15
- phosphoenolpyruvate:N-acetyl-D-mannosamine C-(1-carboxyvinyl)transferase (phosphate-hydrolysing, 2-carboxy-2-oxoethyl-forming) (rxn01316): N-acetyl-D-mannosamine + phosphoenolpyruvate + H2O => N-acetylneuraminate + phosphate [cytoplasm]. Genes: peg.2581. EC 2.5.1.56
- O-acetyl-L-homoserine:hydrogen sulfide S-(3-amino-3-carboxypropyl)transferase (rxn00952): hydrogen sulfide + O-acetyl-L-homoserine => L-homocysteine + acetate [cytoplasm]. Genes: peg.2062. EC 2.5.1.49
- O3-acetyl-L-serine:thiosulfate 2-amino-2-carboxyethyltransferase (reducing, L-cysteine-forming) (rxn05733): thiosulfate + O-acetyl-L-serine + Thioredoxin <=> acetate + sulfite + trdox + L-cysteine [cytoplasm]. Genes: peg.1719 or peg.2097. EC 2.5.1.47, 2.5.1.49
- 2-methyl-4-amino-5-hydroxymethylpyrimidine-diphosphate:4-methyl-5-(2-phosphoethyl)-thiazole 2-methyl-4-aminopyridine-5-methenyltransferase (rxn02305): 4-amino-2-methyl-5-(diphosphooxymethyl)pyrimidine + H(+) + 4-methyl-5-(2-phosphooxyethyl)-thiazole <=> diphosphate + thiamine phosphate [cytoplasm]. Genes: peg.1991. EC 2.5.1.3
- S-adenosylmethioninamine:putrescine 3-aminopropyltransferase (rxn01406): S-methyl-5'-thioadenosine + spermidine + H(+) <=> S-adenosyl 3-(methylsulfanyl)propylamine + putrescine [cytoplasm]. Genes: peg.3810 or peg.4671. EC 2.5.1.16
- (2E,6E)-farnesyl-diphosphate:isopentenyl-diphosphate cistransferase (adding 8 isopentenyl units) (rxn04308): (2Z,6E,10E)-geranylgeranyl diphosphate + 7 isopentenyl diphosphate => 7 diphosphate + di-trans,octa-cis-undecaprenyl diphosphate [cytoplasm]. Genes: peg.3293. EC 2.5.1.31
- all-trans-octaprenyl-diphosphate:4-hydroxybenzoate 3-octaprenyltransferase (rxn03893): all-trans-octaprenyl diphosphate + 4-hydroxybenzoate => diphosphate + 4-hydroxy-3-(all-trans-octaprenyl)benzoate [cytoplasm]. Genes: peg.2332. EC 2.5.1.39
- glycerone phosphate:iminosuccinate alkyltransferase (cyclizing) (rxn02988): Iminoaspartate + dihydroxyacetone phosphate => H(+) + quinolinate + phosphate + 2 H2O [cytoplasm]. Genes: peg.618. EC 2.5.1.72
- Heme O synthase, mitochondrial (rxn08707): diphosphate + Fe(II)-heme o <=> (2E,6E)-farnesyl diphosphate + heme b + 2 H(+) + H2O [cytoplasm]. Genes: peg.237. EC 2.5.1.141
- ATP:cob(I)alamin Co-beta-adenosyltransferase (rxn08194): adenosylcob(III)alamin + triphosphate <=> Cbl + ATP + H(+) [cytoplasm]. Genes: peg.2415 or peg.4515. EC 2.5.1.17
- Phosphoenolpyruvate:UDP-N-acetyl-D-glucosamine 1-carboxyvinyl-transferase (rxn00461): UDP-N-acetyl-alpha-D-glucosamine + phosphoenolpyruvate <=> UDP-N-acetyl-3-O-(1-carboxyvinyl)-alpha-D-glucosamine + phosphate [cytoplasm]. Genes: peg.4078. EC 2.5.1.7
- ATP:cob(I)yrinic acid-a,c-diamide Cobeta-adenosyltransferase (rxn03535): ATP + Cob(I)yrinate diamide + H(+) <=> adenosylcob(III)yrinate a,c-diamide + triphosphate [cytoplasm]. Genes: peg.2415 or peg.4515. EC 2.5.1.17
- phosphoenolpyruvate:D-arabinose-5-phosphate C-(1-carboxyvinyl)transferase (phosphate-hydrolysing, 2-carboxy-2-oxoethyl-forming) (rxn02331): D-arabinose 5-phosphate + phosphoenolpyruvate + H2O => 3-deoxy-alpha-D-manno-2-octulosonate-8-phosphate + phosphate [cytoplasm]. Genes: peg.2408. EC 2.5.1.55
- trans,trans-Farnesyl-diphosphate:isopentenyl-diphosphate farnesyltranstransferase (rxn01486): (2E,6E)-farnesyl diphosphate + isopentenyl diphosphate => diphosphate + (2E,6E,10E)-geranylgeranyl diphosphate [cytoplasm]. Genes: peg.326 or peg.3215. EC 2.5.1.29
- ATP:L-methionine S-adenosyltransferase (rxn00126): ATP + L-methionine + H2O => diphosphate + S-adenosyl-L-methionine + phosphate [cytoplasm]. Genes: peg.2633. EC 2.5.1.6
- ATP:cobinamide Cobeta-adenosyltransferase (rxn05029): adenosylcob(III)inamide + triphosphate <=> ATP + Cobinamide + H(+) [cytoplasm]. Genes: peg.2415 or peg.4515. EC 2.5.1.17
- 5-amino-6-(D-ribitylamino)uracil butanedionetransferase (rxn03080): 6,7-dimethyl-8-(1-D-ribityl)lumazine + H(+) + phosphate + 2 H2O <=> 1-deoxy-L-glycero-tetrulose 4-phosphate + 4--1-D-Ribitylamino-5-aminouracil [cytoplasm]. Genes: peg.463. EC 2.5.1.78
- Geranyl-diphosphate:isopentenyl-diphosphate geranyltrans-transferase (rxn01466): (2E)-geranyl diphosphate + isopentenyl diphosphate => diphosphate + (2E,6E)-farnesyl diphosphate [cytoplasm]. Genes: peg.326 or peg.3215. EC 2.5.1.10
- Farnesyl diphosphate:Isopentenyl diphosphate farnesyl cistransferase (rxn03843): (2E,6E)-farnesyl diphosphate + isopentenyl diphosphate => (2Z,6E,10E)-geranylgeranyl diphosphate + diphosphate [cytoplasm]. Genes: peg.3293. EC 2.5.1, 2.5.1.-
- 6,7-Dimethyl-8-(1-D-ribityl)lumazine:6,7-dimethyl-8-(1-D-ribityl)lumazine 2,3-butanediyltransferase (rxn00048): 2 6,7-dimethyl-8-(1-D-ribityl)lumazine + H(+) => 4--1-D-Ribitylamino-5-aminouracil + riboflavin [cytoplasm]. Genes: peg.1145. EC 2.5.1.9
- 1,4-dihydroxy-2-naphthoate octaprenyltransferase (rxn08333): all-trans-octaprenyl diphosphate + H(+) + 1,4-dihydroxy-2-naphthoate => diphosphate + CO2 + 2-demethylmenaquinol-8 [cytoplasm]. EC 2.5.1.74
- O3-acetyl-L-serine:hydrogen-sulfide 2-amino-2-carboxyethyltransferase (rxn00649): hydrogen sulfide + O-acetyl-L-serine => acetate + L-cysteine [cytoplasm]. Genes: peg.1719 or peg.2097. EC 2.5.1.47
- Phosphoenolpyruvate:D-erythrose-4-phosphate C-(1-carboxyvinyl)transferase (phosphate hydrolysing, 2-carboxy-2-oxoethyl-forming) (rxn01332): D-erythrose 4-phosphate + phosphoenolpyruvate + H2O => 7-phospho-2-dehydro-3-deoxy-D-arabino-heptonate + phosphate [cytoplasm]. Genes: peg.1256 and peg.3956. EC 2.5.1.54
- GPPSYN-RXN (rxn01213): dimethylallyl diphosphate + isopentenyl diphosphate => (2E)-geranyl diphosphate + diphosphate [cytoplasm]. Genes: peg.326 or peg.3215. EC 2.5.1.10, 2.5.1.1, 2.5.1.29
